L-valine biosynthesis in Sutterella parvirubra YIT 11816

Class: Amino-acid biosynthesis. Proteins placed by automatic annotation (unreviewed entries).

Sub-pathway: L-valine from pyruvate
Step 3 of 4: dihydroxy-acid dehydratase (EC 4.2.1.9). Genes: ilvD (HMPREF9440_01551, H3KFN2)
  (2R)-2,3-dihydroxy-3-methylbutanoate = 3-methyl-2-oxobutanoate + H2O [RHEA:24809]
  (2R,3R)-2,3-dihydroxy-3-methylpentanoate = (S)-3-methyl-2-oxopentanoate + H2O [RHEA:27694]
